One subsystem of Gut microbiome atlas model msp_0813, a genome-scale metabolic model of unclassified Muribaculaceae (metagenomic species pangenome msp_0813): 5 reactions.
The model file names no subsystems; reactions are grouped by the subsystem or pathway that their identifiers have in BiGG, VMH, KEGG or MetaCyc, so a group may be only a fragment of its pathway.

1. (S)-malate:NAD+ oxidoreductase, EC 1.1.1.37
   NAD + L-Malate <=> NADH + Oxaloacetate + H+  (cytosol)

2. Pyruvate:carbon-dioxide ligase (ADP-forming), EC 6.4.1.1
   ATP + Pyruvate + H2CO3 <=> ADP + Phosphate + Oxaloacetate + H+  (cytosol)

3. (S)-Malate hydro-lyase, EC 4.2.1.2
   L-Malate <=> H2O + Fumarate  (cytosol)

4. Succinate:ubiquinone oxidoreductase, EC 1.3.5.1
   Succinate + Q <=> Fumarate + QH2  (cytosol)

5. 2-oxoglutarate:ferredoxin oxidoreductase (decarboxylating), EC 1.2.7.3
   CoA + 2-Oxoglutarate + 2 Oxidizedferredoxin => CO2 + 2 H+ + Succinyl-CoA + 2 Reducedferredoxin  (cytosol)

Subsystem: Citrate cycle (TCA cycle)